Methanofuran biosynthesis in Archaeoglobus sulfaticallidus PM70-1

Class: Cofactor biosynthesis. Proteins placed by automatic annotation (unreviewed entries).

Member: (5-formylfuran-3-yl)methyl phosphate synthase (EC 4.2.3.153). Genes: mfnB (Asulf_00733, N0BEP7)
  2 D-glyceraldehyde 3-phosphate = 4-(hydroxymethyl)-2-furancarboxaldehyde phosphate + phosphate + 2 H2O [RHEA:43536]
